Organism: Hyphobacterium CCMP332, genome GCF_014323565.1 (Alphaproteobacteria); 16 of 23 orthologous groups of one pathway present.

- AroG2, 3-deoxy-D-arabino-heptulosonate 7-phosphate (DAHP) synthase (COG3200; EC 2.5.1.54): HXX25_RS07150 (WP_187165259.1, 454 aa)
  D-erythrose 4-phosphate + phosphoenolpyruvate + H2O = 7-phospho-2-dehydro-3-deoxy-D-arabino-heptonate + phosphate
- AroB, 3-dehydroquinate synthetase (COG0337; EC 4.2.3.4): HXX25_RS01080 (WP_187166673.1, 359 aa)
  7-phospho-2-dehydro-3-deoxy-D-arabino-heptonate = 3-dehydroquinate + phosphate
- AroQ, 3-dehydroquinate dehydratase (COG0757; EC 4.2.1.10): HXX25_RS04015 (WP_187167228.1, 144 aa)
  3-dehydroquinate = 3-dehydroshikimate + H2O
- AroE, Shikimate 5-dehydrogenase (COG0169; EC 1.1.1.25): HXX25_RS11550 (WP_187166057.1, 279 aa)
  shikimate + NADP(+) = 3-dehydroshikimate + NADPH + H(+)
- AroK, Shikimate kinase (COG0703; EC 2.7.1.71): HXX25_RS01085 (WP_187166675.1, 188 aa)
  shikimate + ATP = 3-phosphoshikimate + ADP + H(+)
- AroA, 5-enolpyruvylshikimate-3-phosphate synthase (COG0128; EC 2.5.1.19): HXX25_RS12585 (WP_233346717.1, 425 aa)
  3-phosphoshikimate + phosphoenolpyruvate = 5-O-(1-carboxyvinyl)-3-phosphoshikimate + phosphate
- AroC, Chorismate synthase (COG0082; EC 4.2.3.5): HXX25_RS07615 (WP_187165345.1, 362 aa)
  5-O-(1-carboxyvinyl)-3-phosphoshikimate = chorismate + phosphate
- PheA, Chorismate mutase (COG1605; EC 5.4.99.5): HXX25_RS02620 (WP_233346842.1, 104 aa), HXX25_RS04255 (WP_187167274.1, 386 aa)
  chorismate = prephenate
- PheA2, Prephenate dehydratase (COG0077; EC 4.2.1.51): HXX25_RS04255 (WP_187167274.1, 386 aa)
  prephenate + H(+) = 3-phenylpyruvate + CO2 + H2O
- TrpE, Anthranilate/para-aminobenzoate synthases component I (COG0147): HXX25_RS04575 (WP_187167329.1, 480 aa), HXX25_RS09150 (WP_187165619.1, 423 aa)
- PabA, Anthranilate/para-aminobenzoate synthase component II (glutamine amidotransferase) (COG0512): HXX25_RS04565 (WP_187167327.1, 196 aa)
- TrpD, Anthranilate phosphoribosyltransferase glycosyltransferase domain (COG0547; EC 2.4.2.18): HXX25_RS04560 (WP_187167326.1, 339 aa)
  N-(5-phospho-beta-D-ribosyl)anthranilate + diphosphate = 5-phospho-alpha-D-ribose 1-diphosphate + anthranilate
- TrpF, Phosphoribosylanthranilate isomerase (COG0135; EC 5.3.1.24): HXX25_RS12605 (WP_187166249.1, 211 aa)
  N-(5-phospho-beta-D-ribosyl)anthranilate = 1-(2-carboxyphenylamino)-1-deoxy-D-ribulose 5-phosphate
- TrpC, Indole-3-glycerol phosphate synthase (COG0134; EC 4.1.1.48): HXX25_RS04555 (WP_187167325.1, 266 aa)
  1-(2-carboxyphenylamino)-1-deoxy-D-ribulose 5-phosphate + H(+) = (1S,2R)-1-C-(indol-3-yl)glycerol 3-phosphate + CO2 + H2O
- TrpA, Tryptophan synthase alpha chain (COG0159; EC 4.2.1.20): HXX25_RS12615 (WP_187166251.1, 261 aa)
  (1S,2R)-1-C-(indol-3-yl)glycerol 3-phosphate + L-serine = D-glyceraldehyde 3-phosphate + L-tryptophan + H2O
- TrpB, Tryptophan synthase beta chain (COG0133; EC 4.2.1.20): HXX25_RS12610 (WP_187166250.1, 403 aa)
  (1S,2R)-1-C-(indol-3-yl)glycerol 3-phosphate + L-serine = D-glyceraldehyde 3-phosphate + L-tryptophan + H2O
Not found in this genome: AroGA (COG2876), AroG1 (COG0722), AroD (COG0710), AroK2 (COG1685), AroH (COG4401), TyrA (COG0287), TrpB2 (COG1350)

Pathway or system: Aromatic amino acid biosynthesis.
